Pathway: Homologous recombination - Ciconia boyciana (Oriental stork)
KEGG pathway cboy03440
Organism: Ciconia boyciana (Oriental stork) (Eukaryotes > Animals > Birds > other Neoaves)
Derived from the reference map by orthology, which does not show that the pathway is active here.
Only part of this genome's gene assignments is listed here.
Class: Genetic Information Processing > Replication and repair

Homologous recombination (HR) is essential for the accurate repair of DNA double-strand breaks (DSBs), potentially lethal lesions. HR takes place in the late S-G2 phase of the cell cycle and involves the generation of a single-stranded region of DNA, followed by strand invasion, formation of a Holliday junction, DNA synthesis using the intact strand as a template, branch migration and resolution. It is investigated that RecA/Rad51 family proteins play a central role. The breast cancer susceptibility protein Brca2 and the RecQ helicase BLM (Bloom syndrome mutated) are tumor suppressors that maintain genome integrity, at least in part, through HR.

Interactions and regulation (reference wiring, genes placed by orthology):
- ATM phosphorylates BRCA1.
- BRCA1 binds BRIP1, BARD1, PALB2 and ABRAXAS1.
- BRCA1 is linked to BRCA2 and SEM1 (relation type not given).
- BRIP1 binds TOPBP1.
- BRCA2 binds SEM1.
- PALB2 binds BRCA2.
- RAD50 binds MRE11.
- RAD50 is linked to NBN (relation type not given).
- BABAM1 binds BABAM2, BRCC3 and ABRAXAS1.
- BABAM1 is linked to UIMC1 (relation type not given).

Genes:
- PNPT1 (140649803): polyribonucleotide nucleotidyltransferase [K00962; EC 2.7.7.8]
- CDK1 (140655994): cyclin-dependent kinase 1 [K02087; EC 2.7.11.22, 2.7.11.23]
- CDK2 (140644563): cyclin-dependent kinase 2 [K02206; EC 2.7.11.22]
- MCM5 (140655521): DNA replication licensing factor MCM5 [K02209; EC 5.6.2.3]
- MCM7 (140645294): DNA replication licensing factor MCM7 [K02210; EC 5.6.2.3]
- MCM4 (140647667): DNA replication licensing factor MCM4 [K02212; EC 5.6.2.3]
- CHEK1 (140661800): serine/threonine-protein kinase CHEK1 [K02216; EC 2.7.11.1]
- POLD1 (140644711): DNA polymerase delta subunit 1 [K02327; EC 2.7.7.7]
- POLD2 (140643911): DNA polymerase delta subunit 2 [K02328]
- MCM2 (140657884): DNA replication licensing factor MCM2 [K02540; EC 5.6.2.3]
- MCM3 (140650240): DNA replication licensing factor MCM3 [K02541; EC 5.6.2.3]
- MCM6 (140657572): DNA replication licensing factor MCM6 [K02542; EC 5.6.2.3]
- 140656446: single-strand DNA-binding protein [K03111]
- TOP3A (140659258): DNA topoisomerase III [K03165; EC 5.6.2.1]
- TOP3B (140660097): DNA topoisomerase III [K03165; EC 5.6.2.1]
- POLD3 (140646668): DNA polymerase delta subunit 3 [K03504]
- POLD4 (140653009): DNA polymerase delta subunit 4 [K03505]
- TP53 (140645272): tumor protein p53 [K04451]
- RAD51 (140653079): DNA repair protein RAD51 [K04482]
- ATM (140646517): serine-protein kinase ATM [K04728; EC 2.7.11.1]
- ATR (140654939): serine/threonine-protein kinase ATR [K06640; EC 2.7.11.1]
- CHEK2 (140659897): serine/threonine-protein kinase CHEK2 [K06641; EC 2.7.11.1]
- RAD17 (140651327): cell cycle checkpoint protein [K06662]
- RPA1 (140660902): replication factor A1 [K07466]
- MLH1 (140648148): DNA mismatch repair protein MLH1 [K08734]
- MSH6 (140649626): DNA mismatch repair protein MSH6 [K08737]
- BRCA2 (140646440): breast cancer 2 susceptibility protein [K08775]
- MUS81 (140660560): crossover junction endonuclease MUS81 [K08991; EC 3.1.22.-]
- SLX4 (140659061): structure-specific endonuclease subunit SLX4 (BTB/POZ domain-containing protein 12) [K10484]
- UBE2N (140653303): ubiquitin-conjugating enzyme E2 N [K10580; EC 2.3.2.23]
- HERC2 (140646145): E3 ubiquitin-protein ligase HERC2 [K10595; EC 2.3.2.26]
- BRCA1 (140662377): breast cancer type 1 susceptibility protein [K10605; EC 2.3.2.27]
- RAD18 (140658172): E3 ubiquitin-protein ligase RAD18 [K10627; EC 2.3.2.27]
- BARD1 (140657578): BRCA1-associated RING domain protein 1 [K10683]
- UBE2V2 (140647666): ubiquitin-conjugating enzyme E2 variant [K10704]
- UBE2V1 (140659670): ubiquitin-conjugating enzyme E2 variant [K10704]
- TOPBP1 (140648186): topoisomerase (DNA) II binding protein 1 [K10728]
- RPA3 (140648358): replication factor A3 [K10740]
- DNA2 (140656063): DNA replication ATP-dependent helicase/nuclease Dna2 [K10742; EC 5.6.2.3, 3.1.-.-]
- EXO1 (140649370): exonuclease 1 [K10746; EC 3.1.-.-]
- MRE11 (140646567): double-strand break repair protein MRE11 [K10865]
- RAD50 (140656748): DNA repair protein RAD50 [K10866; EC 3.6.-.-]
- NBN (140647527): nibrin [K10867]
- RAD51B (140653059): RAD51-like protein 1 [K10869]
- RAD51C (140660773): RAD51-like protein 2 [K10870]
- RAD51D (140660882): RAD51-like protein 3 [K10871]
- RAD54L (140654018): DNA repair and recombination protein RAD54 and RAD54-like protein [K10875; EC 5.6.2.-]
- RAD54B (140647512): DNA repair and recombination protein RAD54B [K10877; EC 5.6.2.-]
- XRCC2 (140648548): DNA-repair protein XRCC2 [K10879]
- XRCC3 (140653483): DNA-repair protein XRCC3 [K10880]
- SEM1 (140648365): 26 proteasome complex subunit DSS1 [K10881]
- EME1 (140660290): crossover junction endonuclease EME1 isoform X1 [K10882; EC 3.1.22.-]
- FANCM (140653557): fanconi anemia group M protein [K10896]
- PALB2 (140659249): partner and localizer of BRCA2 [K10897]
- WRN (140651920): werner syndrome ATP-dependent helicase [K10900; EC 5.6.2.4]
- BLM (140655345): bloom syndrome protein [K10901; EC 5.6.2.4]
- RECQL5 (140660321): ATP-dependent DNA helicase Q5 [K10902; EC 5.6.2.4]
- HUS1 (140648069): HUS1 checkpoint protein [K10903]
- ATRIP (140658052): ATR interacting protein [K10905]
- RMI1 (140650628): RecQ-mediated genome instability protein 1 [K10990]
- RAD9A (140653292): cell cycle checkpoint control protein RAD9A [K10994; EC 3.1.11.2]
- PDS5B (140646437): sister chromatid cohesion protein PDS5 [K11267]
- PDS5A (140652399): sister chromatid cohesion protein PDS5 [K11267]
- 140654228: histone H1.11L-like [K11275]
- 140654235: histone H1.11R-like [K11275]
- BRCC3 (140658731): BRCA1/BRCA2-containing complex subunit 3 [K11864; EC 3.4.19.-]
- BABAM2 (140649471): BRCA1-A complex subunit BRE [K12173]
- 140645691: structure-specific endonuclease subunit SLX1 [K15078; EC 3.6.1.-]
- PIF1 (140654712): ATP-dependent DNA helicase PIF1 [K15255; EC 5.6.2.3]
- GEN1 (140650344): holliday junction resolvase GEN1/YEN1 [K15338; EC 3.1.-.-]
- BRIP1 (140660943): fanconi anemia group J protein [K15362; EC 5.6.2.3]
- RMI2 (140659208): RecQ-mediated genome instability protein 2 [K15365]
- PIAS4 (140643736): E3 SUMO-protein ligase PIAS4 [K16065; EC 2.3.2.27]
- ABRAXAS1 (140651608): BRCA1-A complex subunit Abraxas [K20774]
- UIMC1 (140657121): BRCA1-A complex subunit RAP80 [K20775]
- BABAM1 (140643473): BRISC and BRCA1-A complex member 1 [K20776]
- 140644782: mediator of DNA damage checkpoint protein 1 [K20780]
- TP53BP1 (140655238): tumor suppressor p53-binding protein 1 [K20915]
- NSMCE2 (140647371): E3 SUMO-protein ligase NSE2 [K22756; EC 2.3.2.-]
- FIGNL1 (140647878): fidgetin-like protein 1 [K22766; EC 5.6.2.-]
- SMC5 (140651092): structural maintenance of chromosomes protein 5 [K22803]
- SMC6 (140650343): structural maintenance of chromosomes protein 6 [K22804]
- SPIDR (140647670): DNA repair-scaffolding protein [K22806]
- NSMCE1 (140659160): non-structural maintenance of chromosomes element 1 [K22817; EC 2.3.2.27]
- 140645554: non-structural maintenance of chromosomes element 3 [K22823]
- NSMCE4A (140655386): non-structural maintenance of chromosomes element 4 [K22825]
- ZSWIM7 (140660721): zinc finger SWIM domain-containing protein 7 [K25770]
